Target: Kctd12
Organism: Mus musculus (translated from human by orthology)
Evidence: text mining, prediction, high-throughput screens or automatic expansion of pathway diagrams; not curated as such by hand
Identifier: Q6WVG3
Protein name: BTB/POZ domain-containing protein KCTD12

Text-mined or predicted regulation:
1. Phosphorylation at Ser189 by Egf [BEL-Large-Corpus; PMID 17081983]